GDP-alpha-D-mannose biosynthesis in Oryza brachyantha

Class: Nucleotide-sugar biosynthesis. Proteins placed by automatic annotation (unreviewed entries).

Sub-pathway: alpha-D-mannose 1-phosphate from D-fructose 6-phosphate
Step 1 of 2: mannose-6-phosphate isomerase (EC 5.3.1.8). Genes: OB01G11730 (J3KW17), OB11G24550 (J3N9G9)
  D-mannose 6-phosphate = D-fructose 6-phosphate [RHEA:12356]
Step 2 of 2: phosphomannomutase (EC 5.4.2.8). Genes: LOC102699776 (J3M2S0)
  alpha-D-mannose 1-phosphate = D-mannose 6-phosphate [RHEA:11140]

Not placed at a step:
Other members. Genes: LOC102708196 (J3L5T4), LOC102706733 (J3LMD1)
